Phosphatidylglycerol biosynthesis in Talaromyces pinophilus

Class: Phospholipid metabolism. Proteins placed by automatic annotation (unreviewed entries).

Sub-pathway: phosphatidylglycerol from CDP-diacylglycerol
Step 1 of 2: CDP-diacylglycerol--glycerol-3-phosphate 1-phosphatidyltransferase (EC 2.7.8.5). Genes: TCE0_018f04782 (A0A510NUV6)
  a CDP-1,2-diacyl-sn-glycerol + sn-glycerol 3-phosphate = a 1,2-diacyl-sn-glycero-3-phospho-(1'-sn-glycero-3'-phosphate) + CMP + H(+) [RHEA:12593]
